DNA replication in Atopomonas hussainii

Class: Genetic information processing. Proteins placed by automatic annotation (unreviewed entries).

Member: ribonucleoside-diphosphate reductase (EC 1.17.4.1). Genes: SAMN05216214_11826 (A0A1H7SBE9), SAMN05216214_11827 (A0A1H7SC79)
  a 2'-deoxyribonucleoside 5'-diphosphate + [thioredoxin]-disulfide + H2O = a ribonucleoside 5'-diphosphate + [thioredoxin]-dithiol [RHEA:23252]
